L-leucine biosynthesis in Haloferula luteola

Class: Amino-acid biosynthesis. Proteins placed by automatic annotation (unreviewed entries).

Sub-pathway: L-leucine from 3-methyl-2-oxobutanoate
Step 1 of 4: 2-isopropylmalate synthase (EC 2.3.3.13). Genes: leuA (HNR46_003000, A0A840V437)
  3-methyl-2-oxobutanoate + acetyl-CoA + H2O = (2S)-2-isopropylmalate + CoA + H(+) [RHEA:21524]
Step 2 of 4: 3-isopropylmalate dehydratase (EC 4.2.1.33). Genes: leuC (HNR46_001881, A0A840V0W8), HNR46_001883 (A0A840V7T0)
  (2R,3S)-3-isopropylmalate = (2S)-2-isopropylmalate [RHEA:32287]
Step 3 of 4: 3-isopropylmalate dehydrogenase (EC 1.1.1.85). Genes: leuB (HNR46_000976, A0A840V7N3)
  (2R,3S)-3-isopropylmalate + NAD(+) = 4-methyl-2-oxopentanoate + CO2 + NADH [RHEA:32271]
Step 4 of 4: branched-chain-amino-acid transaminase (EC 2.6.1.42). Genes: ilvE (HNR46_002567, A0A840V2V4)
  L-valine + 2-oxoglutarate = 3-methyl-2-oxobutanoate + L-glutamate [RHEA:24813]
  L-isoleucine + 2-oxoglutarate = (S)-3-methyl-2-oxopentanoate + L-glutamate [RHEA:24801]
  L-leucine + 2-oxoglutarate = 4-methyl-2-oxopentanoate + L-glutamate [RHEA:18321]
